Pathway: Stilbenoid, diarylheptanoid and gingerol biosynthesis - Bidens hawaiensis
KEGG pathway bhw00945
Organism: Bidens hawaiensis (Eukaryotes > Plants > Eudicots > Daisy family)
The steps and any description are KEGG's general ones. This genome's genes are matched to them by orthology.
Only part of this genome's gene assignments is listed here.
Class: Metabolism > Biosynthesis of other secondary metabolites

[Reactions]
p-Coumaroyl-CoA => 4-Coumaroylshikimate. p-Coumaroyl-CoA + Shikimate <=> CoA + 4-Coumaroylshikimate (R02416, EC 2.3.1.133). Catalysed by shikimate O-hydroxycinnamoyltransferase: 143542132, 143545391, 143548597, 143550784, 143587688, 143599928, 143599931, 143599933, 143601065, 143610919, 143613876, 143634057.
5-O-Caffeoylshikimic acid => Caffeoyl-CoA. 5-O-Caffeoylshikimic acid + CoA <=> Caffeoyl-CoA + Shikimate (R07433, EC 2.3.1.133). Catalysed by shikimate O-hydroxycinnamoyltransferase: 143542132, 143545391, 143548597, 143550784, 143587688, 143599928, 143599931, 143599933, 143601065, 143610919, 143613876, 143634057.
Caffeoyl-CoA => Feruloyl-CoA. S-Adenosyl-L-methionine + Caffeoyl-CoA <=> S-Adenosyl-L-homocysteine + Feruloyl-CoA (R01942, EC 2.1.1.104). Catalysed by caffeoyl-CoA O-methyltransferase: 143622441.
p-Coumaroyl-CoA => p-Coumaroyl quinic acid. p-Coumaroyl-CoA + Quinate <=> CoA + p-Coumaroyl quinic acid (R07432, EC 2.3.1.133). Catalysed by shikimate O-hydroxycinnamoyltransferase: 143542132, 143545391, 143548597, 143550784, 143587688, 143599928, 143599931, 143599933, 143601065, 143610919, 143613876, 143634057.
Chlorogenate => Caffeoyl-CoA. Caffeoyl-CoA + Quinate <=> CoA + Chlorogenate (R01945, EC 2.3.1.133). Catalysed by shikimate O-hydroxycinnamoyltransferase: 143542132, 143545391, 143548597, 143550784, 143587688, 143599928, 143599931, 143599933, 143601065, 143610919, 143613876, 143634057.
